EMBL GEMs Melissococcus plutonius S1: Vitamins and Cofactor Biosynthesis
Organism: Melissococcus plutonius S1
5 reactions and 3 genes.
The model file names no subsystems; reactions are grouped by the subsystem or pathway that their identifiers have in BiGG, VMH, KEGG or MetaCyc, so a group may be only a fragment of its pathway.

- 4-Amino-5-hydroxymethyl-2-methylpyrimidine + CTP → 4-Amino-2-methyl-5-phosphomethylpyrimidine + CDP + H+ in the cytosol. Hydroxymethylpyrimidine kinase (CTP), encoded by WP_048665611.1.
- 4-Amino-5-hydroxymethyl-2-methylpyrimidine + UTP → 4-Amino-2-methyl-5-phosphomethylpyrimidine + H+ + UDP in the cytosol. Hydroxymethylpyrimidine kinase (UTP), encoded by WP_048665611.1.
- 4-Amino-5-hydroxymethyl-2-methylpyrimidine + GTP → 4-Amino-2-methyl-5-phosphomethylpyrimidine + GDP + H+ in the cytosol. Hydroxymethylpyrimidine kinase (GTP), encoded by WP_048665611.1.
- FADH2 + H+ + 5,10-Methylenetetrahydrofolate → 5-Methyltetrahydrofolate + FAD in the cytosol. 5,10-methylenetetrahydrofolate reductase (FADH2) (EC 1.7.99.5), no gene assigned.
- D-4'-Phosphopantothenate + CTP + L-Cysteine → N-((R)-4-Phosphopantothenoyl)-L-cysteine + CDP + H+ + Phosphate in the cytosol. Phosphopantothenate-cysteine ligase (EC 6.3.2.5), encoded by WP_013774463.1 or coaC.